A KEGG organism pathway
Organism: Flaviflexus ciconiae (Prokaryotes > Bacteria > Actinomycetota > Flaviflexus)
The steps and any description are KEGG's general ones. This genome's genes are matched to them by orthology.

[Reaction sequence 1 (genes listed for only part of it)]
1) Acetyl-CoA <=> Acetoacetyl-CoA. 2 Acetyl-CoA <=> CoA + Acetoacetyl-CoA (R00238, EC 2.3.1.9). Catalysed by acetyl-CoA C-acetyltransferase: EJ997_09815.
2) Acetoacetyl-CoA + Acetyl-CoA => (S)-3-Hydroxy-3-methylglutaryl-CoA. (S)-3-Hydroxy-3-methylglutaryl-CoA + CoA <=> Acetyl-CoA + H2O + Acetoacetyl-CoA (R01978, EC 2.3.3.10). Catalysed by hydroxymethylglutaryl-CoA synthase: EJ997_11985.
3) (S)-3-Hydroxy-3-methylglutaryl-CoA => (R)-Mevalonate. (R)-Mevalonate + CoA + 2 NADP+ <=> (S)-3-Hydroxy-3-methylglutaryl-CoA + 2 NADPH + 2 H+ (R02082, EC 1.1.1.34). Catalysed by hydroxymethylglutaryl-CoA reductase (NADPH): EJ997_11980.
4) (R)-Mevalonate => (R)-5-Phosphomevalonate. ATP + (R)-Mevalonate <=> ADP + (R)-5-Phosphomevalonate (R02245, EC 2.7.1.36). Catalysed by mevalonate kinase: mvk (EJ997_11960).
5) (R)-5-Phosphomevalonate => (R)-5-Diphosphomevalonate. ATP + (R)-5-Phosphomevalonate <=> ADP + (R)-5-Diphosphomevalonate (R03245, EC 2.7.4.2). Catalysed by phosphomevalonate kinase: EJ997_11970.
6) (R)-5-Diphosphomevalonate => Isopentenyl diphosphate. ATP + (R)-5-Diphosphomevalonate <=> ADP + Orthophosphate + Isopentenyl diphosphate + CO2 (R01121, EC 4.1.1.33). Catalysed by diphosphomevalonate decarboxylase: mvaD (EJ997_11965).
7) Isopentenyl diphosphate <=> Dimethylallyl diphosphate. Reaction R01123. No gene is listed for this step.

[Reaction sequence 2 (genes listed for only part of it)]
1) D-Glyceraldehyde 3-phosphate + Pyruvate <=> 1-Deoxy-D-xylulose 5-phosphate. Reaction R05636. No gene is listed for this step.
2) 1-Deoxy-D-xylulose 5-phosphate => 2-C-Methyl-D-erythritol 4-phosphate. 2-C-Methyl-D-erythritol 4-phosphate + NADP+ <=> 1-Deoxy-D-xylulose 5-phosphate + NADPH + H+ (R05688, EC 1.1.1.267). Catalysed by 1-deoxy-D-xylulose-5-phosphate reductoisomerase: EJ997_01200.
3) 2-C-Methyl-D-erythritol 4-phosphate => 4-(Cytidine 5'-diphospho)-2-C-methyl-D-erythritol. 2-C-Methyl-D-erythritol 4-phosphate + CTP <=> 4-(Cytidine 5'-diphospho)-2-C-methyl-D-erythritol + Diphosphate (R05633, EC 2.7.7.60). Catalysed by 2-C-methyl-D-erythritol 4-phosphate cytidylyltransferase: EJ997_10775.
4) 4-(Cytidine 5'-diphospho)-2-C-methyl-D-erythritol => 2-Phospho-4-(cytidine 5'-diphospho)-2-C-methyl-D-erythritol. Reaction R05634. No gene is listed for this step.
5) 2-Phospho-4-(cytidine 5'-diphospho)-2-C-methyl-D-erythritol => 2-C-Methyl-D-erythritol 2,4-cyclodiphosphate. 2-Phospho-4-(cytidine 5'-diphospho)-2-C-methyl-D-erythritol <=> 2-C-Methyl-D-erythritol 2,4-cyclodiphosphate + CMP (R05637, EC 4.6.1.12). Catalysed by 2-C-methyl-D-erythritol 2,4-cyclodiphosphate synthase: EJ997_10780.
6) 2-C-Methyl-D-erythritol 2,4-cyclodiphosphate => 1-Hydroxy-2-methyl-2-butenyl 4-diphosphate. 2-C-Methyl-D-erythritol 2,4-cyclodiphosphate + 2 Reduced ferredoxin <=> 1-Hydroxy-2-methyl-2-butenyl 4-diphosphate + H2O + 2 Oxidized ferredoxin (R08689, EC 1.17.7.1). Catalysed by (E)-4-hydroxy-3-methylbut-2-enyl-diphosphate synthase: EJ997_01245. Alternatively: 1-Hydroxy-2-methyl-2-butenyl 4-diphosphate + H2O + Oxidized flavodoxin <=> 2-C-Methyl-D-erythritol 2,4-cyclodiphosphate + Reduced flavodoxin (R10859, EC 1.17.7.3). Catalysed by (E)-4-hydroxy-3-methylbut-2-enyl-diphosphate synthase: EJ997_01245.
7) 1-Hydroxy-2-methyl-2-butenyl 4-diphosphate => Isopentenyl diphosphate. 1-Hydroxy-2-methyl-2-butenyl 4-diphosphate + 2 Reduced ferredoxin + 2 H+ <=> Isopentenyl diphosphate + 2 Oxidized ferredoxin + H2O (R05884, EC 1.17.7.4). Catalysed by 4-hydroxy-3-methylbut-2-en-1-yl diphosphate reductase: EJ997_12370.
8) Isopentenyl diphosphate <=> Dimethylallyl diphosphate. Reaction R01123. No gene is listed for this step.

[Reaction sequence 3]
1) Dimethylallyl diphosphate + Isopentenyl diphosphate => Geranyl diphosphate. Dimethylallyl diphosphate + Isopentenyl diphosphate <=> Diphosphate + Geranyl diphosphate (R01658, EC 2.5.1.1). Catalysed by geranylgeranyl diphosphate synthase, type I: EJ997_02435.
2) Geranyl diphosphate + Isopentenyl diphosphate => trans,trans-Farnesyl diphosphate. Geranyl diphosphate + Isopentenyl diphosphate <=> Diphosphate + trans,trans-Farnesyl diphosphate (R02003, EC 2.5.1.10). Catalysed by geranylgeranyl diphosphate synthase, type I: EJ997_02435.
3) trans,trans-Farnesyl diphosphate + Isopentenyl diphosphate => Geranylgeranyl diphosphate. trans,trans-Farnesyl diphosphate + Isopentenyl diphosphate <=> Diphosphate + Geranylgeranyl diphosphate (R02061, EC 2.5.1.29). Catalysed by geranylgeranyl diphosphate synthase, type I: EJ997_02435.

[Further reactions]
  Geranyl diphosphate + Isopentenyl diphosphate => 2-cis,6-trans-Farnesyl diphosphate. Geranyl diphosphate + Isopentenyl diphosphate <=> 2-cis,6-trans-Farnesyl diphosphate + Diphosphate (R08528, EC 2.5.1.68). Catalysed by short-chain Z-isoprenyl diphosphate synthase: EJ997_12350.
  1-Hydroxy-2-methyl-2-butenyl 4-diphosphate => Dimethylallyl diphosphate. Dimethylallyl diphosphate + 2 Oxidized ferredoxin + H2O <=> 1-Hydroxy-2-methyl-2-butenyl 4-diphosphate + 2 Reduced ferredoxin + 2 H+ (R08210, EC 1.17.7.4). Catalysed by 4-hydroxy-3-methylbut-2-en-1-yl diphosphate reductase: EJ997_12370.
  trans,trans-Farnesyl diphosphate => di-trans,poly-cis-Undecaprenyl diphosphate. trans,trans-Farnesyl diphosphate + 8 Isopentenyl diphosphate <=> di-trans,poly-cis-Undecaprenyl diphosphate + 8 Diphosphate (R06447, EC 2.5.1.31). Catalysed by undecaprenyl diphosphate synthase: EJ997_04475.

[Compounds on the reference map, across all species]
Pyruvate; Acetyl-CoA; D-Glyceraldehyde 3-phosphate; Isopentenyl diphosphate; Dimethylallyl diphosphate; Acetoacetyl-CoA; Geranyl diphosphate; Geranylgeranyl diphosphate; (S)-3-Hydroxy-3-methylglutaryl-CoA; (R)-Mevalonate; trans,trans-Farnesyl diphosphate; (R)-5-Phosphomevalonate; (2E,6E)-Farnesol; (R)-5-Diphosphomevalonate; all-trans-Hexaprenyl diphosphate; cis-1,4-Polyisoprene; 2-trans,6-trans-Farnesal; all-trans-Nonaprenyl diphosphate; all-trans-Octaprenyl diphosphate; all-trans-Heptaprenyl diphosphate; Protein C-terminal S-farnesyl-L-cysteine; di-trans,poly-cis-Undecaprenyl diphosphate; Protein C-terminal S-farnesyl-L-cysteine methyl ester; Phytyl diphosphate; ditrans,polycis-Polyprenyl diphosphate; Polyprenol; 2-C-Methyl-D-erythritol 4-phosphate; 4-(Cytidine 5'-diphospho)-2-C-methyl-D-erythritol; 2-Phospho-4-(cytidine 5'-diphospho)-2-C-methyl-D-erythritol; 1-Deoxy-D-xylulose 5-phosphate; 2-C-Methyl-D-erythritol 2,4-cyclodiphosphate; 1-Hydroxy-2-methyl-2-butenyl 4-diphosphate; Isoprene; 2-cis,6-trans-Farnesyl diphosphate; all-trans-Decaprenyl diphosphate; trans,octacis-Decaprenyl diphosphate; Farnesylcysteine; 2-cis,6-cis-Farnesyl diphosphate; tritrans,heptacis-Undecaprenyl diphosphate; trans,polycis-Polyprenyl diphosphate; S-Farnesyl protein; trans,trans-Farnesyl phosphate; Isopentenyl phosphate; (R)-Mevalonate 3-phosphate; (R)-Mevalonate 3,5-bisphosphate; trans-Anhydromevalonate 5-phosphate

The pathway described above: Terpenoid backbone biosynthesis - Flaviflexus ciconiae
KEGG pathway flh00900
Class: Metabolism > Metabolism of terpenoids and polyketides

Terpenoids, also known as isoprenoids, are a large class of natural products consisting of isoprene (C5) units. There are two biosynthetic pathways, the mevalonate pathway and the non-mevalonate pathway or the MEP/DOXP pathway, for the terpenoid building blocks: isopentenyl diphosphate (IPP) and dimethylallyl diphosphate (DMAPP). The action of prenyltransferases then generates higher-order building blocks: geranyl diphosphate (GPP), farsenyl diphosphate (FPP), and geranylgeranyl diphosphate (GGPP), which are the precursors of monoterpenoids (C10), sesquiterpenoids (C15), and diterpenoids (C20), respectively. Condensation of these building blocks gives rise to the precursors of sterols (C30) and carotenoids (C40). The MEP/DOXP pathway is absent in higher animals and fungi, but in green plants the MEP/DOXP and mevalonate pathways co-exist in separate cellular compartments. The MEP/DOXP pathway, operating in the plastids, is responsible for the formation of essential oil monoterpenes and linalyl acetate, some sesquiterpenes, diterpenes, and carotenoids and phytol. The mevalonate pathway, operating in the cytosol, gives rise to triterpenes, sterols, and most sesquiterpenes.

[Related pathways]
  Glycolysis / Gluconeogenesis; Ubiquinone and other terpenoid-quinone biosynthesis; Cysteine and methionine metabolism
